Organism: Desulfatibacillum alkenivorans DSM 16219. Proteins placed by automatic annotation (unreviewed entries).

Sub-pathway: (S)-tetrahydrodipicolinate from L-aspartate
Step 1 of 4: aspartate kinase (EC 2.7.2.4). Genes: SAMN02745216_03968 (A0A1M6URJ4)
  L-aspartate + ATP = 4-phospho-L-aspartate + ADP [RHEA:23776]
Step 2 of 4: aspartate-semialdehyde dehydrogenase (EC 1.2.1.11). Genes: asd (SAMN02745216_02103, A0A1M6LDC2)
  L-aspartate 4-semialdehyde + phosphate + NADP(+) = 4-phospho-L-aspartate + NADPH + H(+) [RHEA:24284]
Step 3 of 4: 4-hydroxy-tetrahydrodipicolinate synthase (EC 4.3.3.7). Genes: dapA (SAMN02745216_03441, A0A1M6SEK2)
  L-aspartate 4-semialdehyde + pyruvate = (2S,4S)-4-hydroxy-2,3,4,5-tetrahydrodipicolinate + H2O + H(+) [RHEA:34171]

Sub-pathway: LL-2,6-diaminopimelate from (S)-tetrahydrodipicolinate (aminotransferase route)
Step 1 of 1: LL-diaminopimelate aminotransferase (EC 2.6.1.83). Genes: SAMN02745216_03600 (A0A1M6T560)
  (2S,6S)-2,6-diaminopimelate + 2-oxoglutarate = (S)-2,3,4,5-tetrahydrodipicolinate + L-glutamate + H2O + H(+) [RHEA:23988]

Sub-pathway: DL-2,6-diaminopimelate from LL-2,6-diaminopimelate
Step 1 of 1: diaminopimelate epimerase (EC 5.1.1.7). Genes: dapF (SAMN02745216_03599, A0A1M6T4Z7)
  (2S,6S)-2,6-diaminopimelate = meso-2,6-diaminopimelate [RHEA:15393]

Sub-pathway: L-lysine from DL-2,6-diaminopimelate
Step 1 of 1: diaminopimelate decarboxylase (EC 4.1.1.20). Genes: lysA (SAMN02745216_03598, A0A1M6T4V9)
  meso-2,6-diaminopimelate + H(+) = L-lysine + CO2 [RHEA:15101]

Pathway: L-lysine biosynthesis via DAP pathway (amino-acid biosynthesis) in Desulfatibacillum alkenivorans DSM 16219.
